Sulfur metabolism in Pantoea agglomerans P10c
Subsystem of AGORA2 Pantoea agglomerans P10c, a genome-scale metabolic model of Pantoea agglomerans P10c, version 2.01. It holds 7 reactions and 11 genes.
Reactions are grouped by the subsystem they have in other AGORA2 strains.

1. Sulfate adenyltransferase (SADT2), EC 2.7.7.4
   ATP + GTP + Water + sulfate => 5-adenylyl sulfate(2-) + GDP + hydrogenphosphate + Diphosphate  (cytoplasm)
   Genes: Pantoea_agglomerans_P10c__.RAST.CDS.4421 and Pantoea_agglomerans_P10c__.RAST.CDS.4422
   MetaNetX MNXR69878

2. sulfite reductase (NADPH2) (SULR), EC 1.8.2.2
   3 Water + Hydrogen sulfide + 3 Nicotinamide adenine dinucleotide phosphate <=> 5 proton + 3 Nicotinamide adenine dinucleotide phosphate - reduced + Sulfite  (cytoplasm)
   Genes: (Pantoea_agglomerans_P10c__.RAST.CDS.1784 or Pantoea_agglomerans_P10c__.RAST.CDS.4428) and Pantoea_agglomerans_P10c__.RAST.CDS.4427
   MetaNetX MNXR84247

3. Thiosulfate Sulfurtransferase (THSFST), EC 2.8.1.1
   hydrogen cyanide + thiosulfate(2-) <=> proton + Sulfite + thiocyanate  (cytoplasm)
   Genes: Pantoea_agglomerans_P10c__.RAST.CDS.1120
   MetaNetX MNXR68599

4. Taurine dioxygenase (TAUDO), EC 1.14.11.17
   2-Oxoglutarate + O2 + Taurine => Aminoacetaldehyde + Carbon dioxide + proton + Sulfite + Succinate  (cytoplasm)
   Genes: Pantoea_agglomerans_P10c__.RAST.CDS.1061
   MetaNetX MNXR69939

5. FMN-dependent monooxygenase taurine (TFMO2)
   Reduced FMN + O2 + Taurine => Aminoacetaldehyde + FMN + Water + proton + Sulfite  (cytoplasm)
   Genes: Pantoea_agglomerans_P10c__.RAST.CDS.37 or Pantoea_agglomerans_P10c__.RAST.CDS.2736
   MetaNetX MNXR82821

6. AMP,sulfite:thioredoxin-disulfide oxidoreductase(adenosine-5-phosphosulfate-forming) (PAAMOR), EC 1.8.4.10
   Water + Phosphoadenosine phosphosulfate + Reduced thioredoxin => AMP + 2 proton + hydrogenphosphate + Sulfite + Oxidized thioredoxin  (cytoplasm)
   Genes: Pantoea_agglomerans_P10c__.RAST.CDS.4426 and unknown gene
   MetaNetX MNXR81713

7. Thioredoxin reductase (EC 1.8.1.9) (TRDRr)
   proton + Nicotinamide adenine dinucleotide phosphate - reduced + Oxidized thioredoxin <=> Nicotinamide adenine dinucleotide phosphate + Reduced thioredoxin  (cytoplasm)
   Genes: Pantoea_agglomerans_P10c__.RAST.CDS.2696
   MetaNetX MNXR84310